GDP-alpha-D-mannose biosynthesis in Cuculus canorus

Class: Nucleotide-sugar biosynthesis. Proteins placed by automatic annotation (unreviewed entries).

Sub-pathway: alpha-D-mannose 1-phosphate from D-fructose 6-phosphate
Step 1 of 2: mannose-6-phosphate isomerase (EC 5.3.1.8). Genes: N303_04290 (A0A091GL47)
  D-mannose 6-phosphate = D-fructose 6-phosphate [RHEA:12356]
Step 2 of 2: phosphomannomutase (EC 5.4.2.8). Genes: N303_02834 (A0A091FV20), N303_14889 (A0A091GHT3)
  alpha-D-mannose 1-phosphate = D-mannose 6-phosphate [RHEA:11140]
